EMBL GEMs Kitasatospora mediocidica KCTC 9733: Folate Metabolism
Organism: Kitasatospora mediocidica KCTC 9733
10 reactions and 10 genes.
The model file names no subsystems; reactions are grouped by the subsystem or pathway that their identifiers have in BiGG, VMH, KEGG or MetaCyc, so a group may be only a fragment of its pathway.

reaction | equation | compartment | EC | gene rule | PMID
Glycolaldehyde dehydrogenase | Glycolaldehyde + H2O + NAD+ -> Glycolate + 2 H+ + NADH | cytosol | 1.2.1.21 | WP_035804636.1 or WP_035805391.1 or WP_083975214.1 | -
2-amino-4-hydroxy-6-hydroxymethyldihydropteridine diphosphokinase | ATP + 2 Amino 4 hydroxy 6 hydroxymethyl 7 8 dihydropteridine -> AMP + H+ + 2 Amino 4 hydroxy 6 hydroxymethyl 7 8 dihydropteridine diphosphate | cytosol | - | WP_035798815.1 | -
Dihydropteroate synthase | 4-Aminobenzoate + 2 Amino 4 hydroxy 6 hydroxymethyl 7 8 dihydropteridine diphosphate -> Dihydropteroate + Diphosphate | cytosol | 2.5.1.15 | WP_035798815.1 or WP_035801814.1 or WP_051967123.1 | -
Methylenetetrahydrofolate dehydrogenase (NADP) | 5,10-Methylenetetrahydrofolate + NADP+ <-> 5,10-Methenyltetrahydrofolate + NADPH | cytosol | 1.5.1.5 | WP_035792446.1 | -
Methenyltetrahydrofolate cyclohydrolase | H2O + 5,10-Methenyltetrahydrofolate <-> 10-Formyltetrahydrofolate + H+ | cytosol | 3.5.4.9 | WP_035792446.1 or WP_035799429.1 | -
Formyltetrahydrofolate deformylase | 10-Formyltetrahydrofolate + H2O -> Formate + H+ + 5,6,7,8-Tetrahydrofolate | cytosol | 3.5.1.10 | WP_035798682.1 | -
Formate-tetrahydrofolate ligase | ATP + Formate + 5,6,7,8-Tetrahydrofolate -> 10-Formyltetrahydrofolate + ADP + Phosphate | cytosol | 6.3.4.3 | WP_035792446.1 | -
5,10-methylenetetrahydrofolate reductase (NADH) | 2 H+ + 5,10-Methylenetetrahydrofolate + NADH -> 5-Methyltetrahydrofolate + NAD+ | cytosol | 1.5.1.20 | WP_035805539.1 | -
5,10-methylenetetrahydrofolate reductase (NADH) | H+ + 5,10-Methylenetetrahydrofolate + NADH -> 5-Methyltetrahydrofolate + NAD+ | cytosol | 1.5.1.20 | WP_035805539.1 | -
5 10 methylenetetrahydrofolatereductase  NADPH | 2 H+ + 5,10-Methylenetetrahydrofolate + NADPH -> 5-Methyltetrahydrofolate + NADP+ | cytosol | 1.5.1.20 | WP_035805539.1 | -

Genes: WP_035798815.1, WP_035801814.1, WP_051967123.1, WP_035798682.1, WP_035792446.1, WP_035804636.1, WP_035805391.1, WP_083975214.1, WP_035799429.1, WP_035805539.1